Organism: Paenirhizobium selenitireducens ATCC BAA-1503. Proteins placed by automatic annotation (unreviewed entries).

Member: UDP-glucose 4-epimerase (EC 5.1.3.2). Genes: RHIZ70_1148 (A0A376ACR3)
  UDP-alpha-D-glucose = UDP-alpha-D-galactose [RHEA:22168]

Pathway: galactose metabolism (carbohydrate metabolism) in Paenirhizobium selenitireducens ATCC BAA-1503.
